Organism: Xenopus tropicalis

Ligands in cell-cell communication lists:
nptx1: listed by ConnectomeDB2025; inferred from the human pair; PMID 9261167
nptx2: listed by ConnectomeDB2025; inferred from the human pair; PMID 30833544, 9261167

Receptor: nptxr